PpGpp biosynthesis in Micromonospora arborensis

Class: Purine metabolism. Proteins placed by automatic annotation (unreviewed entries).

Sub-pathway: ppGpp from GTP
Step 1 of 2: GTP diphosphokinase (EC 2.7.6.5). Genes: C7C45_32715 (A0A318NDQ8)
  GTP + ATP = guanosine 3'-diphosphate 5'-triphosphate + AMP [RHEA:22088]
